MapMan bin: Carbohydrate metabolism > starch metabolism > degradation
Species: Trifolium pratense
Database: MapMan bin assignment (PLAZA 5.0)
Identifier: 3.2.3
Parent bin: Carbohydrate metabolism > starch metabolism
Child terms with annotated genes: Carbohydrate metabolism > starch metabolism > degradation > phosphorylation (5); Carbohydrate metabolism > starch metabolism > degradation > dephosphorylation (3); Carbohydrate metabolism > starch metabolism > degradation > hydrolysis and phosphorolysis (13); Carbohydrate metabolism > starch metabolism > degradation > sugar translocation (3); Carbohydrate metabolism > starch metabolism > degradation > maltose metabolism (3)

Carbohydrate metabolism > starch metabolism > degradation > phosphorylation (5):
- TPR.G40801
- TPR.G8889
- TPR.G40064
- TPR.G38127
- TPR.G23137

Carbohydrate metabolism > starch metabolism > degradation > dephosphorylation (3):
- TPR.G16104
- TPR.G30824
- TPR.G37803

Carbohydrate metabolism > starch metabolism > degradation > hydrolysis and phosphorolysis (13):
- TPR.G10006
- TPR.G11188
- TPR.G19046
- TPR.G23750
- TPR.G24224
- TPR.G26412
- TPR.G30795
- TPR.G33281
- TPR.G33481
- TPR.G33918
- TPR.G33932
- TPR.G37858
- TPR.G3795

Carbohydrate metabolism > starch metabolism > degradation > sugar translocation (3):
TPR.G9827, TPR.G16553, TPR.G32466

Carbohydrate metabolism > starch metabolism > degradation > maltose metabolism (3):
- TPR.G11755
- TPR.G30106
- TPR.G23186
